ZNF844: predicted functional interactions
Reactome functional interaction network. Organism: Homo sapiens.

ZNF844 has a predicted functional interaction (classifier score) with ZBTB11 (0.89), ZBTB42 (0.89), ZFAT (0.88), ZFP41 (0.89), ZFP57 (0.89), ZFP69 (0.89), ZFP69B (0.89), ZFP92 (0.89), ZIK1 (0.89), ZKSCAN7 (0.88), ZNF10 (0.89), ZNF100 (0.89), ZNF114 (0.89), ZNF124 (0.89), ZNF136 (0.88), ZNF141 (0.89), ZNF142 (0.89), ZNF160 (0.89), ZNF169 (0.89), ZNF17 (0.89), ZNF175 (0.89), ZNF180 (0.89), ZNF181 (0.89), ZNF20 (0.89), ZNF221 (0.89), ZNF222 (0.89), ZNF223 (0.89), ZNF230 (0.89), ZNF233 (0.89), ZNF248 (0.88), ZNF25 (0.89), ZNF256 (0.89), ZNF26 (0.89), ZNF260 (0.88), ZNF264 (0.89), ZNF266 (0.89), ZNF273 (0.89), ZNF284 (0.88), ZNF285 (0.89), ZNF300 (0.89), ZNF302 (0.89), ZNF304 (0.89), ZNF317 (0.89), ZNF320 (0.88), ZNF324 (0.89), ZNF324B (0.89), ZNF333 (0.89), ZNF337 (0.89), ZNF34 (0.91), ZNF341 (0.89), ZNF343 (0.89), ZNF347 (0.90), ZNF358 (0.89), ZNF382 (0.89), ZNF398 (0.89), ZNF404 (0.89), ZNF408 (0.89), ZNF415 (0.89), ZNF416 (0.89), ZNF417 (0.89), ZNF418 (0.89), ZNF419 (0.89), ZNF420 (0.89), ZNF425 (0.89), ZNF426 (0.89), ZNF430 (0.89), ZNF433 (0.90), ZNF436 (0.89), ZNF439 (0.89), ZNF44 (0.88), ZNF440 (0.89), ZNF441 (0.90), ZNF442 (0.90), ZNF443 (0.90), ZNF460 (0.89), ZNF467 (0.89), ZNF468 (0.89), ZNF479 (0.89), ZNF486 (0.89), ZNF490 (0.88), ZNF491 (0.90), ZNF492 (0.89), ZNF502 (0.89), ZNF506 (0.88), ZNF519 (0.89), ZNF527 (0.88), ZNF529 (0.89), ZNF530 (0.89), ZNF543 (0.89), ZNF547 (0.89), ZNF548 (0.89), ZNF549 (0.89), ZNF550 (0.89), ZNF551 (0.89), ZNF552 (0.89), ZNF554 (0.89), ZNF555 (0.88), ZNF556 (0.89), ZNF557 (0.89), ZNF558 (0.89), ZNF559 (0.89), ZNF560 (0.89), ZNF561 (0.89), ZNF562 (0.89), ZNF566 (0.89), ZNF570 (0.89), ZNF578 (0.89), ZNF582 (0.89), ZNF583 (0.89), ZNF584 (0.89), ZNF586 (0.89), ZNF587 (0.89), ZNF596 (0.89), ZNF599 (0.89), ZNF607 (0.89), ZNF610 (0.88), ZNF614 (0.89), ZNF619 (0.88), ZNF620 (0.89), ZNF624 (0.88), ZNF625 (0.90), ZNF626 (0.88), ZNF627 (0.88), ZNF646 (0.89), ZNF648 (0.89), ZNF660 (0.89), ZNF664 (0.89), ZNF665 (0.88), ZNF669 (0.89), ZNF670 (0.89), ZNF671 (0.88), ZNF674 (0.89), ZNF676 (0.89), ZNF679 (0.89), ZNF680 (0.88), ZNF682 (0.89), ZNF684 (0.91), ZNF689 (0.89), ZNF69 (0.90), ZNF692 (0.89), ZNF699 (0.89), ZNF70 (0.89), ZNF701 (0.89), ZNF705A (0.89), ZNF705G (0.89), ZNF707 (0.89), ZNF713 (0.89), ZNF714 (0.89), ZNF716 (0.89), ZNF718 (0.89).
ZNF844 has a predicted functional interaction (classifier score) with ZNF730 (0.89), ZNF732 (0.89), ZNF736 (0.89), ZNF737 (0.88), ZNF749 (0.89), ZNF75A (0.89), ZNF761 (0.89), ZNF763 (0.89), ZNF764 (0.89), ZNF765 (0.89), ZNF766 (0.88), ZNF77 (0.89), ZNF771 (0.89), ZNF772 (0.89), ZNF773 (0.91), ZNF774 (0.89), ZNF775 (0.89), ZNF776 (0.88), ZNF777 (0.89), ZNF778 (0.89), ZNF785 (0.89), ZNF79 (0.91), ZNF792 (0.89), ZNF793 (0.89), ZNF8 (0.88), ZNF80 (0.89), ZNF805 (0.89), ZNF813 (0.89), ZNF837 (0.91), ZNF846 (0.89), ZNF860 (0.89), ZNF875 (0.89), ZNF891 (0.89), ZNF98 (0.89).